EMBL GEMs Streptococcus merionis DSM 19192: Pyruvate metabolism
Organism: Streptococcus merionis DSM 19192
9 reactions and 16 genes.
The model file names no subsystems; reactions are grouped by the subsystem or pathway that their identifiers have in BiGG, VMH, KEGG or MetaCyc, so a group may be only a fragment of its pathway.

1. Acetate kinase (ACKr), EC 2.7.2.15
   Acetate + ATP <-> Acetyl phosphate + ADP  (cytosol)
   Genes: WP_018374194.1

2. Phosphotransacetylase (PTAr), EC 2.3.1.8
   Acetyl-CoA + Phosphate <-> Acetyl phosphate + CoA  (cytosol)
   Genes: WP_018372704.1

3. D-Lactaldehyde NAD+ oxidoreductase (glutathione-formylating) (LALDO)
   Reduced glutathione + D-Lactaldehyde + NAD+ <-> H+ + (R)-S-Lactoylglutathione + NADH  (cytosol)
   Genes: WP_018374515.1

4. Oxaloacetate decarboxylase (OAADC), EC 4.1.1.3
   H+ + Oxaloacetate -> CO2 + Pyruvate  (cytosol)
   Genes: WP_018374369.1

5. Pyruvate formate lyase (PFL), EC 2.3.1.54
   CoA + Pyruvate -> Acetyl-CoA + Formate  (cytosol)
   Genes: WP_018373653.1 or (WP_018372607.1 and WP_018372608.1) or (WP_018373105.1 and WP_018373107.1) or (WP_018373653.1 and WP_026216892.1) or (WP_018374657.1 and WP_026217046.1)

6. Acetaldehyde dehydrogenase (acetylating) (ACALD), EC 1.2.1.10
   Acetaldehyde + CoA + NAD+ <-> Acetyl-CoA + H+ + NADH  (cytosol)
   Genes: WP_018374514.1 or WP_018374646.1

7. Oxaloacetate decarboxylase sodium pump (OAADCS)
   H+ [cytosol] + 2 Sodium [cytosol] + Oxaloacetate [cytosol] -> CO2 [cytosol] + Pyruvate [cytosol] + 2 Sodium [periplasm]

8. Alcohol dehydrogenase  reverse rxn  acetaldehyde   ethanol (ALCD2ir), EC 1.1.1.71
   Acetaldehyde + H+ + NADH -> Ethanol + NAD+  (cytosol)
   Genes: WP_018374516.1

9. Alcohol dehydrogenase (ethanol) (ALCD2x), EC 1.1.1.71
   Ethanol + NAD+ <-> Acetaldehyde + H+ + NADH  (cytosol)
   Genes: WP_018373879.1 or WP_018374516.1